Organism: Coffea canephora
Source: MapMan bin assignment (PLAZA 5.0)

Genes assigned to this bin (9):
Cc11_g04510, Cc03_g07860, Cc08_g15820, Cc05_g15700, Cc00_g24770, Cc10_g01010, Cc07_g11830, Cc09_g08820, Cc06_g01450

MapMan bin: Chromatin organisation > chromatin structure > DNA bending > architectural protein (HMG-B)
Identifier: 12.1.3.1
Parent bin: Chromatin organisation > chromatin structure > DNA bending
